Organism: Triticum spelta subsp. spelta

Inferred computationally, by protein orthology, from the curated rice pathway; names of forms and residue numbers follow that pathway's proteins.

Steps (the source gives no order; links and order are inferred where one step's product is used by another):

Step 1. Expression of OsNAC2
Outputs: Homologues of OsNAC2
Takes place in: nucleoplasm
Activators (+): ABA
Where:
  Homologues of OsNAC2 = any of TraesTSP2B01G375800, TraesTSP2A01G352600, TraesTSP2D01G355300
  ABA = (+)-abscisate
Leads to: step 2

Step 2. Expression of OsWRKY21
Outputs: Homologues of WRKY21
Takes place in: nucleoplasm
Negative regulators: Homologues of OsNAC2
Where:
  Homologues of WRKY21 = any of TraesTSP3B01G407800, TraesTSP3D01G365900, TraesTSP3B01G407900, TraesTSP3D01G365800, TraesTSP3A01G365900, TraesTSP3A01G366500

Step 3. Expression of OsSAPK1
Outputs: Homologues of SAPK1
Takes place in: nucleoplasm
Where:
  Homologues of SAPK1 = any of SAPK1 (TraesTSP2D01G540500), SAPK1 (TraesTSP2A01G530000), SAPK1 (TraesTSP2B01G559600)

Step 4. Expression of DREB1A
Outputs: Homologues of DREB1A
Takes place in: nucleoplasm
Where:
  Homologues of DREB1A = any of DREB1A (TraesTSP5A01G327900), DREB1A (TraesTSP5B01G339800), DREB1A (TraesTSP5D01G343800)

Step 5. Expression of OsWRKY17
Outputs: Homologues of OsWRKY17
Takes place in: nucleoplasm
Where:
  Homologues of OsWRKY17 = any of TraesTSP3A01G571600, TraesTSP3D01G582400, TraesTSP3B01G650400

Step 6. Expression of OsDREB2A
Outputs: Homologues of DREB2A
Takes place in: nucleoplasm
Where:
  Homologues of DREB2A = any of DREB2A (TraesTSP3B01G136300), DREB2A (TraesTSP3A01G106700)

Step 7. Expression of MPK5
Outputs: Homologues of MPK5
Takes place in: nucleoplasm
Where:
  Homologues of MPK5 = any of MPK5 (TraesTSP4B01G212800), MPK5 (TraesTSP4D01G212900), MPK5 (TraesTSP4A01G110300)

Step 8. Expression of ZFP179
Outputs: Homologues of ZFP179
Takes place in: nucleoplasm
Where:
  Homologues of ZFP179 = any of TraesTSP3D01G379900, TraesTSP3B01G422600, TraesTSP3A01G380400

Step 9. Expression of OsERF096
Outputs: Homologues of OsERF096
Takes place in: nucleoplasm
Where:
  Homologues of OsERF096 = any of TraesTSP1B01G244600, TraesTSP1A01G242300

Step 10. Expression of OsOFP14
Outputs: Homologues of OsOFP14
Takes place in: nucleoplasm
Where:
  Homologues of OsOFP14 = any of TraesTSP1B01G303000, TraesTSP1A01G300400, TraesTSP1D01G301900

Step 11. Expression of OsERF101 (OsRAP2.6)
Outputs: Homologues of OsERF101
Takes place in: nucleoplasm
Activators (+): Homologues of OsSTAP1
Where:
  Homologues of OsERF101 = any of TraesTSP2A01G312000, TraesTSP2D01G315400, TraesTSP2B01G335900
  Homologues of OsSTAP1 = any of TraesTSP4A01G005500, TraesTSP4B01G319600, TraesTSP4B01G319500, TraesTSP4D01G316800

Step 12. Expression of SNAC2 (OsNAC6)
Outputs: Homologues of SNAC2 (OsNAC6)
Takes place in: nucleoplasm
Activators (+): sodium chloride
Where:
  Homologues of SNAC2 (OsNAC6) = any of SNAC2 (OsNAC6) (TraesTSP3D01G433800), SNAC2 (OsNAC6) (TraesTSP3B01G476100), SNAC2 (OsNAC6) (TraesTSP3A01G431100)

Step 13. Transcription of OsAP37 in response to salt stress
Outputs: Homologues of AP37
Takes place in: extracellular region
Activators (+): Homologues of SERF1 [nucleoplasm]
Where:
  Homologues of AP37 = any of TraesTSP2A01G342400, TraesTSP2B01G366500, TraesTSP2D01G344800
  Homologues of SERF1 = any of TraesTSP1B01G290900, TraesTSP1A01G288100, TraesTSP1D01G289300

Step 14. Expression of OsAB15
Outputs: Homologues of ABI5
Takes place in: nucleoplasm
Where:
  Homologues of ABI5 = any of ABI5 (TraesTSP3B01G437500), ABI5 (TraesTSP3B01G437800), ABI5 (TraesTSP3A01G396100), ABI5 (TraesTSP3A01G396300), ABI5 (TraesTSP3D01G395000), ABI5 (TraesTSP3B01G438000), ABI5 (TraesTSP3A01G396200), ABI5 (TraesTSP3D01G395100), ABI5 (TraesTSP3B01G437600), ABI5 (TraesTSP3A01G395900), ABI5 (TraesTSP3A01G396000), ABI5 (TraesTSP3B01G437900), ABI5 (TraesTSP3D01G395600)

Step 15. Expression of OsWRKY13
Outputs: Homologues of OsWRKY13
Takes place in: nucleoplasm
Where:
  Homologues of OsWRKY13 = any of TraesTSP3B01G353400, TraesTSP3D01G315600, TraesTSP3A01G315400

Step 16. Expression of ACA7
Outputs: Homologues of ACA7
Takes place in: plasma membrane
Negative regulators: Homologues of SERF1 [nucleoplasm]
Where:
  Homologues of ACA7 = any of ACA7 (TraesTSP1B01G345200), ACA7 (TraesTSP1A01G339100), ACA7 (TraesTSP1D01G342900)

Step 17. Transcription of OsNAC10 in response to salinity
Outputs: Homologues of OsNAC10
Takes place in: nucleoplasm
Where:
  Homologues of OsNAC10 = any of TraesTSP5A01G152900, TraesTSP5B01G155000

Step 18. Transcription of ONAC131 in response to salinity
Outputs: Homologues of OsNAC10
Takes place in: nucleoplasm
Activators (+): Homologues of OsDRAP1 (aka ERF48, OsERF48)
Where:
  Homologues of OsDRAP1 (aka ERF48, OsERF48) = any of TraesTSP7A01G520600, TraesTSP7D01G514300

Step 19. Expression of NAC39 in response to drought and salinity
Outputs: Homologues of NAC39
Takes place in: nucleoplasm
Where:
  Homologues of NAC39 = any of TraesTSP4A01G134500, TraesTSP4B01G188000, TraesTSP4D01G188500

Genes (73): TraesTSP1A01G242300, TraesTSP1A01G288100, TraesTSP1A01G300400, TraesTSP1A01G339100, TraesTSP1B01G244600, TraesTSP1B01G290900, TraesTSP1B01G303000, TraesTSP1B01G345200, TraesTSP1D01G289300, TraesTSP1D01G301900, TraesTSP1D01G342900, TraesTSP2A01G312000, TraesTSP2A01G342400, TraesTSP2A01G352600, TraesTSP2A01G530000, TraesTSP2B01G335900, TraesTSP2B01G366500, TraesTSP2B01G375800, TraesTSP2B01G559600, TraesTSP2D01G315400, TraesTSP2D01G344800, TraesTSP2D01G355300, TraesTSP2D01G540500, TraesTSP3A01G106700, TraesTSP3A01G315400, TraesTSP3A01G365900, TraesTSP3A01G366500, TraesTSP3A01G380400, TraesTSP3A01G395900, TraesTSP3A01G396000, TraesTSP3A01G396100, TraesTSP3A01G396200, TraesTSP3A01G396300, TraesTSP3A01G431100, TraesTSP3A01G571600, TraesTSP3B01G136300, TraesTSP3B01G353400, TraesTSP3B01G407800, TraesTSP3B01G407900, TraesTSP3B01G422600, TraesTSP3B01G437500, TraesTSP3B01G437600, TraesTSP3B01G437800, TraesTSP3B01G437900, TraesTSP3B01G438000, TraesTSP3B01G476100, TraesTSP3B01G650400, TraesTSP3D01G315600, TraesTSP3D01G365800, TraesTSP3D01G365900, TraesTSP3D01G379900, TraesTSP3D01G395000, TraesTSP3D01G395100, TraesTSP3D01G395600, TraesTSP3D01G433800, TraesTSP3D01G582400, TraesTSP4A01G005500, TraesTSP4A01G110300, TraesTSP4A01G134500, TraesTSP4B01G188000, TraesTSP4B01G212800, TraesTSP4B01G319500, TraesTSP4B01G319600, TraesTSP4D01G188500, TraesTSP4D01G212900, TraesTSP4D01G316800, TraesTSP5A01G152900, TraesTSP5A01G327900, TraesTSP5B01G155000, TraesTSP5B01G339800, TraesTSP5D01G343800, TraesTSP7A01G520600, TraesTSP7D01G514300

Name of the pathway: TF network involved in salinity response
Plant Reactome R-TSP-9766881

Parent pathway: Response to salinity